Pentose and glucuronate interconversion in Candidimonas nitroreducens

Class: Carbohydrate metabolism. Proteins placed by automatic annotation (unreviewed entries).

Member: mannonate dehydratase (EC 4.2.1.8). Genes: CEY11_00030 (A0A225MXR1)
  D-mannonate = 2-dehydro-3-deoxy-D-gluconate + H2O [RHEA:20097]
